Riboflavin biosynthesis in Natrarchaeobius halalkaliphilus

Class: Cofactor biosynthesis. Proteins placed by automatic annotation (unreviewed entries).

Sub-pathway: 2-hydroxy-3-oxobutyl phosphate from D-ribulose 5-phosphate
Step 1 of 1: 3,4-dihydroxy-2-butanone-4-phosphate synthase (EC 4.1.99.12). Genes: ribB (EA462_16445, A0A3N6LMG4), ribB (EA462_00560, A0A3N6LS91)
  D-ribulose 5-phosphate = (2S)-2-hydroxy-3-oxobutyl phosphate + formate + H(+) [RHEA:18457]

Sub-pathway: riboflavin from 2-hydroxy-3-oxobutyl phosphate and 5-amino-6-(D-ribitylamino)uracil
Step 1 of 2: 6,7-dimethyl-8-ribityllumazine synthase (EC 2.5.1.78). Genes: ribH (EA462_15820, A0A3N6LNC5)
  (2S)-2-hydroxy-3-oxobutyl phosphate + 5-amino-6-(D-ribitylamino)uracil = 6,7-dimethyl-8-(1-D-ribityl)lumazine + phosphate + 2 H2O + H(+) [RHEA:26152]

Not placed at a step:
Member: 2,5-diamino-6-(ribosylamino)-4(3H)-pyrimidinone 5'-phosphate reductase (EC 1.1.1.302). Genes: EA462_04975 (A0A3N6LUS3)
  2,5-diamino-6-(1-D-ribitylamino)pyrimidin-4(3H)-one 5'-phosphate + NAD(+) = 2,5-diamino-6-(1-D-ribosylamino)pyrimidin-4(3H)-one 5'-phosphate + NADH + H(+) [RHEA:27274]
  2,5-diamino-6-(1-D-ribitylamino)pyrimidin-4(3H)-one 5'-phosphate + NADP(+) = 2,5-diamino-6-(1-D-ribosylamino)pyrimidin-4(3H)-one 5'-phosphate + NADPH + H(+) [RHEA:27278]
